Pathway: Histidine metabolism - Vagococcus intermedius
KEGG pathway vie00340
Organism: Vagococcus intermedius (Prokaryotes > Bacteria > Bacilli > Vagococcus)
The steps and any description are KEGG's general ones. This genome's genes are matched to them by orthology.
Class: Metabolism > Amino acid metabolism

Histidine degradation, histidine => N-formiminoglutamate => glutamate (module M00045, complete in this genome):
Step 1: L-Histidine => Urocanate. L-Histidine <=> Urocanate + Ammonia (R01168, EC 4.3.1.3). Catalysed by histidine ammonia-lyase: hutH (OL234_06070).
Step 2: Urocanate => 4-Imidazolone-5-propanoate. 4-Imidazolone-5-propanoate <=> Urocanate + H2O (R02914, EC 4.2.1.49). Catalysed by urocanate hydratase: OL234_06110.
Step 3: 4-Imidazolone-5-propanoate => N-Formimino-L-glutamate. 4-Imidazolone-5-propanoate + H2O <=> N-Formimino-L-glutamate (R02288, EC 3.5.2.7). Catalysed by imidazolonepropionase: hutI (OL234_06105).
Step 4: N-Formimino-L-glutamate => N-Formyl-L-glutamate. Reaction R02286. No gene is listed for this step.
Step 5: N-Formyl-L-glutamate => L-Glutamate. Reaction R00525. No gene is listed for this step.
Alternative to steps 4-5: N-Formimino-L-glutamate <=> L-Glutamate. 5-Formiminotetrahydrofolate + L-Glutamate <=> Tetrahydrofolate + N-Formimino-L-glutamate (R02287, EC 2.1.2.5). Catalysed by glutamate formiminotransferase / 5-formyltetrahydrofolate cyclo-ligase: ftcD (OL234_06095).

Further reactions:
Urocanate => Dihydrourocanate. Dihydrourocanate + Acceptor <=> Urocanate + Reduced acceptor (R10330, EC 1.3.99.33). Catalysed by urocanate reductase: OL234_01845.

Modules complete in this genome:
Histidine degradation, histidine => N-formiminoglutamate => glutamate (M00045)
